MapMan bin: Protein biosynthesis > translation termination > ribosome recycling factor (RLI/ABCE)
Species: Musa acuminata
Database: MapMan bin assignment (PLAZA 5.0)
Identifier: 17.6.1
Parent bin: Protein biosynthesis > translation termination

Genes assigned to this bin (3):
- Ma07_g14390
- Ma07_g14410
- Ma10_g22200
